DTTP biosynthesis in Georgenia muralis

Class: Pyrimidine metabolism. Proteins placed by automatic annotation (unreviewed entries).

Member: thymidylate synthase (EC 2.1.1.45). Genes: thyA (EDD32_0145, A0A3N4ZXG5)
  dUMP + (6R)-5,10-methylene-5,6,7,8-tetrahydrofolate = 7,8-dihydrofolate + dTMP [RHEA:12104]
